Organism: Solibacillus silvestris StLB046. Proteins placed by automatic annotation (unreviewed entries).

Sub-pathway: dUMP from dCTP (dUTP route)
Step 2 of 2: dUTP diphosphatase (EC 3.6.1.23). Genes: dut (SSIL_2466, F2F1M6)
  dUTP + H2O = dUMP + diphosphate + H(+) [RHEA:10248]

Pathway: dUMP biosynthesis (pyrimidine metabolism) in Solibacillus silvestris StLB046.
